Pyridoxine 5'-phosphate biosynthesis in Rhizobium subbaraonis

Class: Cofactor biosynthesis. Proteins placed by automatic annotation (unreviewed entries).

Sub-pathway: pyridoxine 5'-phosphate from D-erythrose 4-phosphate
Step 4 of 5: 4-hydroxythreonine-4-phosphate dehydrogenase (EC 1.1.1.262). Genes: pdxA (SAMN05892877_106181, A0A285UDE5)
  4-(phosphooxy)-L-threonine + NAD(+) = 3-amino-2-oxopropyl phosphate + CO2 + NADH [RHEA:32275]
Step 5 of 5: pyridoxine 5'-phosphate synthase (EC 2.6.99.2). Genes: pdxJ (SAMN05892877_10734, A0A285UEA9)
  3-amino-2-oxopropyl phosphate + 1-deoxy-D-xylulose 5-phosphate = pyridoxine 5'-phosphate + phosphate + 2 H2O + H(+) [RHEA:15265]
